Phenylacetate degradation in Reticulibacter mediterranei

Class: Aromatic compound metabolism. Proteins placed by automatic annotation (unreviewed entries).

Member: phenylacetate--CoA ligase (EC 6.2.1.30). Genes: KSF_063030 (A0A8J3ISS9), KSF_090540 (A0A8J3J1D6)
  2-phenylacetate + ATP + CoA = phenylacetyl-CoA + AMP + diphosphate [RHEA:20956]
